Dimethylallyl diphosphate biosynthesis in Robertmurraya kyonggiensis

Class: Isoprenoid biosynthesis. Proteins placed by automatic annotation (unreviewed entries).

Sub-pathway: dimethylallyl diphosphate from (2E)-4-hydroxy-3-methylbutenyl diphosphate
Step 1 of 1: 4-hydroxy-3-methylbut-2-enyl diphosphate reductase (EC 1.17.7.4). Genes: ispH (FA727_10495, A0A4U1DF82)
  dimethylallyl diphosphate + 2 oxidized [2Fe-2S]-[ferredoxin] + H2O = (2E)-4-hydroxy-3-methylbut-2-enyl diphosphate + 2 reduced [2Fe-2S]-[ferredoxin] + 2 H(+) [RHEA:24825]
  isopentenyl diphosphate + 2 oxidized [2Fe-2S]-[ferredoxin] + H2O = (2E)-4-hydroxy-3-methylbut-2-enyl diphosphate + 2 reduced [2Fe-2S]-[ferredoxin] + 2 H(+) [RHEA:24488]
